Clusters of the STRING functional association network
Organism: Nicotiana tabacum

Ubiquinone biosynthesis, and 2-octaprenyl-3-methyl-6-methoxy-1,4-benzoquinol hydroxylase activity: LOC107772611, LOC107772523, LOC107773620, LOC107779379, LOC107783108, LOC107784752, LOC107787278, LOC107787771, LOC107798037, LOC107821407, LOC107822696, LOC107826256, LOC107827425
Quinone cofactor methyltransferase activity: LOC107787278, LOC107821407, LOC107822696, LOC107826256, LOC107827425
2-phytyl-1,4-naphthoquinone methyltransferase activity, and Regulation of cyclase activity: LOC107793982, LOC107796444, LOC107800648, LOC107824549, LOC107827350
Cytosolic large ribosomal subunit: LOC107759160, LOC107759916, LOC107759872, LOC107761058, LOC107761416, LOC107764090, LOC107765448, LOC107766767, LOC107767586, LOC107768819, LOC107770162, LOC107770536, LOC107771404, LOC107772188, LOC107774570, LOC107774850, LOC107775385, LOC107778281, LOC107781113, LOC107784026, LOC107785477, LOC107785771, LOC107785919, LOC107786065, LOC107790705, LOC107792010, LOC107795116, LOC107795127, LOC107796252, LOC107797998, LOC107802935, LOC107807943, LOC107809633, LOC107821704, LOC107821921, LOC107822394, LOC107824149, LOC107824561, LOC107825032, LOC107825445, LOC107826284, LOC107826309, LOC107826407, LOC107831514, RPL10-2
Mixed, incl. ABC1 atypical kinase-like domain, and Gravitropism: LOC107761569, LOC107764087, LOC107770882, LOC107779803, LOC107782079, LOC107787815, LOC107788761, LOC107790420, LOC107793597, LOC107798370, LOC107807537, LOC107813830, LOC107816908, LOC107819763, LOC107821070, LOC107821406
ABC1 atypical kinase-like domain, and Gravitropism: LOC107761569, LOC107764087, LOC107770882, LOC107782079, LOC107787815, LOC107790420, LOC107793597, LOC107798370, LOC107807537, LOC107816908, LOC107821070
ABC1 atypical kinase-like domain, and Gravitropism: LOC107761569, LOC107770882, LOC107798370, LOC107816908, LOC107821070
Cytosolic large ribosomal subunit: LOC107759160, LOC107761416, LOC107764090, LOC107765448, LOC107767586, LOC107768819, LOC107774570, LOC107781113, LOC107784026, LOC107785477, LOC107790705, LOC107792010, LOC107795127, LOC107796252, LOC107822394, LOC107824561, LOC107825032, LOC107825445, LOC107826407, LOC107831514, RPL10-2
Mixed, incl. Zinc finger, CHY-type, and Monoterpenoid biosynthesis: LOC107759802, LOC107762361, LOC107762575, LOC107766114, LOC107769229, LOC107770191, LOC107777097, LOC107777488, LOC107778547, LOC107784084, LOC107794528, LOC107795542, LOC107799574, LOC107806262, LOC107806785, LOC107807003, LOC107810920, LOC107814327, LOC107815787, LOC107817392, LOC107822537, LOC107827202, LOC107832711
Monoterpenoid biosynthesis, and Zinc finger, CTCHY-type: LOC107759802, LOC107762361, LOC107769229, LOC107777488, LOC107794528, LOC107795542, LOC107806262, LOC107806785, LOC107810920, LOC107815787, LOC107822537, LOC107827202
Monoterpenoid biosynthesis, and Zinc-ribbon: LOC107759802, LOC107762361, LOC107794528, LOC107795542, LOC107806262, LOC107806785
Mostly uncharacterized, incl. Ribosomal protein L37ae, and Ribosome maturation protein Sdo1/SBDS: LOC107759160, LOC107761416, LOC107764090, LOC107765448, LOC107767586, LOC107768819, LOC107774570, LOC107784026, LOC107785477, LOC107790705, LOC107795127, LOC107796252, LOC107822394, LOC107825032, LOC107826407, LOC107831514
Xanthoxin dehydrogenase ABA2-like, and Chlorophyllase enzyme: LOC107762575, LOC107777097, LOC107784084, LOC107807003, LOC107817392, LOC107832711
Mostly uncharacterized, incl. Ribosomal protein L37ae, and Ribosome maturation protein Sdo1/SBDS: LOC107761416, LOC107764090, LOC107765448, LOC107768819, LOC107785477, LOC107790705, LOC107796252, LOC107822394, LOC107825032, LOC107826407, LOC107831514
Sucrose synthase, and Glycogen metabolic process: LOC107761563, LOC107762694, LOC107766133, LOC107766404, LOC107769655, LOC107771392, LOC107773564, LOC107774582, LOC107775654, LOC107775584, LOC107777204, LOC107777775, LOC107779796, LOC107780355, LOC107781369, LOC107785687, LOC107786515, LOC107789130, LOC107789131, LOC107789345, LOC107789475, LOC107794375, LOC107796214, LOC107796591, LOC107798006, LOC107798981, LOC107802224, LOC107804066, LOC107804078, LOC107804975, LOC107805820, LOC107806492, LOC107807768, LOC107808557, LOC107808766, LOC107810120, LOC107810749, LOC107814254, LOC107816541, LOC107819480, LOC107821280, LOC107825407, LOC107826329, LOC107826565, LOC107828694, LOC107829060, LOC107830010, LOC107830739, SPP2, SPP1
Mixed, incl. UTP-monosaccharide-1-phosphate uridylyltransferase activity, and Sucrose synthase: LOC107762694, LOC107769655, LOC107774582, LOC107775584, LOC107777204, LOC107777775, LOC107779796, LOC107781369, LOC107785687, LOC107786515, LOC107789130, LOC107789131, LOC107789345, LOC107794375, LOC107796214, LOC107796591, LOC107798006, LOC107798981, LOC107802224, LOC107804066, LOC107804078, LOC107804975, LOC107807768, LOC107808766, LOC107810120, LOC107810749, LOC107814254, LOC107819480, LOC107821280, LOC107825407, LOC107826329, LOC107826565
Mixed, incl. UTP-monosaccharide-1-phosphate uridylyltransferase activity, and Sucrose synthase: LOC107774582, LOC107775584, LOC107777775, LOC107779796, LOC107781369, LOC107785687, LOC107786515, LOC107789130, LOC107794375, LOC107796214, LOC107796591, LOC107798006, LOC107798981, LOC107804066, LOC107804078, LOC107804975, LOC107807768, LOC107808766, LOC107810120, LOC107810749, LOC107814254, LOC107819480, LOC107821280, LOC107825407, LOC107826329, LOC107826565
UTP-monosaccharide-1-phosphate uridylyltransferase activity, and Alpha-D-phosphohexomutase superfamily: LOC107775584, LOC107777775, LOC107779796, LOC107781369, LOC107785687, LOC107794375, LOC107796214, LOC107796591, LOC107798006, LOC107798981, LOC107804078, LOC107804975, LOC107807768, LOC107808766, LOC107810120, LOC107814254, LOC107819480, LOC107821280, LOC107825407
UTP-monosaccharide-1-phosphate uridylyltransferase activity, and Regulation of response to nutrient levels: LOC107777775, LOC107779796, LOC107794375, LOC107798006, LOC107804078, LOC107804975, LOC107807768, LOC107808766, LOC107810120, LOC107814254, LOC107819480, LOC107821280
UTP--glucose-1-phosphate uridylyltransferase, and Regulation of response to nutrient levels: LOC107777775, LOC107804975, LOC107807768, LOC107810120, LOC107814254, LOC107819480
Mixed, incl. Ribosomal_L19e, and 60S ribosomal protein L18a/ L20, eukaryotes: LOC107764090, LOC107790705, LOC107796252, LOC107825032, LOC107831514
Glucose-1-phosphate adenylyltransferase, and Sucrose synthase: LOC107774582, LOC107786515, LOC107804066, LOC107826329, LOC107826565
Sucrose phosphatase-like domain, and Sucrose synthase, plant/cyanobacteria: LOC107761563, LOC107766133, LOC107766404, LOC107771392, LOC107773564, LOC107780355, LOC107789475, LOC107808557, LOC107816541, LOC107828694, LOC107829060, LOC107830010, LOC107830739, SPP2
Sucrose phosphatase-like domain, and Sucrose synthase, plant/cyanobacteria: LOC107766133, LOC107771392, LOC107780355, LOC107789475, LOC107828694, LOC107829060, SPP2
Uronic acid metabolic process, and Plant galacturonosyltransferase GAUT: LOC107762218, LOC107783276, LOC107786084, LOC107796229, LOC107802630, LOC107814227, LOC107816401, LOC107816776, LOC107818097, LOC107827810, LOC107831214
Uronic acid metabolic process, and Sucrose synthase, plant/cyanobacteria: LOC107762218, LOC107796229, LOC107816401, LOC107818097, LOC107831214
Trehalose-phosphatase: LOC107762039, LOC107762801, LOC107764344, LOC107766640, LOC107770687, LOC107773876, LOC107774260, LOC107775771, LOC107778255, LOC107783326, LOC107783674, LOC107787237, LOC107790848, LOC107790906, LOC107793256, LOC107793944, LOC107797277, LOC107799906, LOC107800135, LOC107800134, LOC107805376, LOC107806733, LOC107808783, LOC107809478, LOC107810646, LOC107810838, LOC107819310, LOC107821671, LOC107824080, LOC107825166, LOC107825525, LOC107825688, LOC107826322, LOC107826391, LOC107828979, LOC107832745, NtTPP
Trehalose-phosphatase: LOC107762039, LOC107762801, LOC107764344, LOC107766640, LOC107770687, LOC107773876, LOC107774260, LOC107778255, LOC107783674, LOC107787237, LOC107790848, LOC107790906, LOC107793256, LOC107793944, LOC107797277, LOC107799906, LOC107800135, LOC107800134, LOC107805376, LOC107806733, LOC107808783, LOC107809478, LOC107810646, LOC107819310, LOC107821671, LOC107824080, LOC107825166, LOC107825688, LOC107826391, LOC107832745, NtTPP
Trehalose-phosphatase: LOC107762801, LOC107764344, LOC107766640, LOC107773876, LOC107774260, LOC107783674, LOC107787237, LOC107790848, LOC107790906, LOC107793256, LOC107797277, LOC107800135, LOC107800134, LOC107805376, LOC107808783, LOC107809478, LOC107810646, LOC107819310, LOC107821671, LOC107824080, LOC107825166, LOC107825688, LOC107826391, LOC107832745, NtTPP
Trehalose-phosphatase: LOC107762801, LOC107766640, LOC107773876, LOC107774260, LOC107783674, LOC107790848, LOC107790906, LOC107793256, LOC107800135, LOC107800134, LOC107805376, LOC107808783, LOC107819310, LOC107821671, LOC107824080, LOC107825166, LOC107825688, LOC107826391, LOC107832745
Glycosyltransferase family 20, and Trehalase activity: LOC107766640, LOC107774260, LOC107783674, LOC107790848, LOC107790906, LOC107800135, LOC107800134, LOC107808783, LOC107819310, LOC107824080, LOC107825166, LOC107825688, LOC107826391
Trehalase activity, and Glycosyl transferase, family 20: LOC107783674, LOC107790848, LOC107790906, LOC107800134, LOC107808783, LOC107824080, LOC107825166, LOC107825688
Starch metabolic process, and Glycogen catabolic process: LOC107759522, LOC107760348, LOC107760677, LOC107760700, LOC107761251, LOC107761962, LOC107762742, LOC107764127, LOC107766371, LOC107766543, LOC107769155, LOC107770809, LOC107771409, LOC107771936, LOC107775735, LOC107776230, LOC107778346, LOC107778845, LOC107778772, LOC107780165, LOC107780738, LOC107781849, LOC107781906, LOC107782140, LOC107783249, LOC107788587, LOC107792156, LOC107792326, LOC107794628, LOC107797157, LOC107798208, LOC107800347, LOC107801864, LOC107802750, LOC107803132, LOC107803638, LOC107807810, LOC107807888, LOC107808369, LOC107809869, LOC107810306, LOC107811519, LOC107811953, LOC107812614, LOC107813128, LOC107814153, LOC107814807, LOC107816398, LOC107817095, LOC107817747, LOC107819506, LOC107819983, LOC107825671, LOC107826241, LOC107826644, LOC107827216, LOC107829009, LOC107829103, LOC107829978, LOC107830523
Starch metabolic process, and Glycogen catabolic process: LOC107759522, LOC107760348, LOC107760677, LOC107760700, LOC107761962, LOC107764127, LOC107766371, LOC107769155, LOC107770809, LOC107771409, LOC107771936, LOC107775735, LOC107776230, LOC107778346, LOC107778845, LOC107778772, LOC107780165, LOC107780738, LOC107781849, LOC107781906, LOC107782140, LOC107783249, LOC107788587, LOC107792156, LOC107792326, LOC107794628, LOC107797157, LOC107798208, LOC107800347, LOC107801864, LOC107802750, LOC107803132, LOC107807810, LOC107807888, LOC107808369, LOC107810306, LOC107811519, LOC107811953, LOC107812614, LOC107813128, LOC107814807, LOC107816398, LOC107817095, LOC107817747, LOC107819506, LOC107819983, LOC107825671, LOC107826241, LOC107826644, LOC107827216, LOC107829009, LOC107829103, LOC107829978, LOC107830523
Mixed, incl. Glycosyl hydrolase, family 13, catalytic domain, and Starch synthase, catalytic domain: LOC107759522, LOC107760677, LOC107760700, LOC107761962, LOC107764127, LOC107766371, LOC107770809, LOC107771409, LOC107771936, LOC107775735, LOC107776230, LOC107778346, LOC107778845, LOC107778772, LOC107780165, LOC107781849, LOC107781906, LOC107782140, LOC107783249, LOC107788587, LOC107792156, LOC107792326, LOC107794628, LOC107797157, LOC107798208, LOC107800347, LOC107801864, LOC107802750, LOC107803132, LOC107807810, LOC107807888, LOC107810306, LOC107811519, LOC107811953, LOC107812614, LOC107814807, LOC107816398, LOC107817095, LOC107817747, LOC107819983, LOC107825671, LOC107826241, LOC107826644, LOC107827216, LOC107829009, LOC107829103, LOC107829978, LOC107830523
Mixed, incl. Glycosyl hydrolase, family 13, catalytic domain, and Glycogen catabolic process: LOC107759522, LOC107760677, LOC107760700, LOC107761962, LOC107764127, LOC107766371, LOC107770809, LOC107771409, LOC107771936, LOC107775735, LOC107778346, LOC107778845, LOC107778772, LOC107780165, LOC107781849, LOC107781906, LOC107782140, LOC107783249, LOC107788587, LOC107792156, LOC107792326, LOC107794628, LOC107797157, LOC107798208, LOC107800347, LOC107801864, LOC107802750, LOC107803132, LOC107807810, LOC107807888, LOC107810306, LOC107811519, LOC107811953, LOC107814807, LOC107816398, LOC107817747, LOC107819983, LOC107825671, LOC107826241, LOC107826644, LOC107827216, LOC107829009, LOC107829103
Glycosyl hydrolase, family 13, catalytic domain, and Glycosyl transferase, family 35: LOC107759522, LOC107760677, LOC107760700, LOC107761962, LOC107764127, LOC107766371, LOC107770809, LOC107771409, LOC107771936, LOC107775735, LOC107778845, LOC107778772, LOC107780165, LOC107781906, LOC107782140, LOC107783249, LOC107788587, LOC107792156, LOC107794628, LOC107797157, LOC107798208, LOC107800347, LOC107802750, LOC107803132, LOC107807810, LOC107810306, LOC107811519, LOC107811953, LOC107814807, LOC107817747, LOC107819983, LOC107825671, LOC107826241, LOC107826644, LOC107827216, LOC107829009
Glycosyl hydrolase, family 13, catalytic domain, and Glycosyl transferase, family 35: LOC107759522, LOC107760677, LOC107760700, LOC107764127, LOC107766371, LOC107770809, LOC107771409, LOC107771936, LOC107775735, LOC107778845, LOC107778772, LOC107780165, LOC107781906, LOC107782140, LOC107788587, LOC107792156, LOC107794628, LOC107797157, LOC107798208, LOC107803132, LOC107807810, LOC107810306, LOC107811519, LOC107811953, LOC107814807, LOC107819983, LOC107826241, LOC107826644, LOC107829009
Glycosyl hydrolase, family 13, catalytic domain, and Glycosyl transferase, family 35: LOC107759522, LOC107760677, LOC107760700, LOC107764127, LOC107770809, LOC107771409, LOC107775735, LOC107778772, LOC107780165, LOC107781906, LOC107782140, LOC107792156, LOC107794628, LOC107797157, LOC107798208, LOC107803132, LOC107807810, LOC107810306, LOC107811953, LOC107819983, LOC107826241, LOC107826644, LOC107829009
Mixed, incl. Alpha amylase, catalytic domain, and Glycoside hydrolase, family 77: LOC107759522, LOC107760700, LOC107770809, LOC107771409, LOC107775735, LOC107781906, LOC107782140, LOC107792156, LOC107794628, LOC107797157, LOC107798208, LOC107803132, LOC107807810, LOC107811953, LOC107819983, LOC107826241, LOC107829009
